Organism: Streptomyces finlayi. Proteins placed by automatic annotation (unreviewed entries).

Sub-pathway: L-threonine from L-aspartate
Step 1 of 5: aspartate kinase (EC 2.7.2.4). Genes: F0344_19105 (A0A7G7BM89)
  L-aspartate + ATP = 4-phospho-L-aspartate + ADP [RHEA:23776]
Step 2 of 5: aspartate-semialdehyde dehydrogenase (EC 1.2.1.11). Genes: asd (F0344_24755, A0A7G7BPW5)
  L-aspartate 4-semialdehyde + phosphate + NADP(+) = 4-phospho-L-aspartate + NADPH + H(+) [RHEA:24284]
Step 3 of 5: homoserine dehydrogenase (EC 1.1.1.3). Genes: F0344_10020 (A0A7G7BUY9)
  L-homoserine + NAD(+) = L-aspartate 4-semialdehyde + NADH + H(+) [RHEA:15757]
  L-homoserine + NADP(+) = L-aspartate 4-semialdehyde + NADPH + H(+) [RHEA:15761]
Step 4 of 5: homoserine kinase (EC 2.7.1.39). Genes: thrB (F0344_10010, A0A7G7BHU3)
  L-homoserine + ATP = O-phospho-L-homoserine + ADP + H(+) [RHEA:13985]
Step 5 of 5: threonine synthase (EC 4.2.3.1). Genes: F0344_10015 (A0A7G7BHU4)
  O-phospho-L-homoserine + H2O = L-threonine + phosphate [RHEA:10840]

Pathway: L-threonine biosynthesis (amino-acid biosynthesis) in Streptomyces finlayi.
